Pathway: Biotin metabolism - Desulfovibrio piger
KEGG pathway dpg00780
Organism: Desulfovibrio piger (Prokaryotes > Bacteria > Thermodesulfobacteriota > Desulfovibrio)
The steps and any description are KEGG's general ones. This genome's genes are matched to them by orthology.
Only part of this genome's gene assignments is listed here.
Class: Metabolism > Metabolism of cofactors and vitamins

Biotin (vitamin H or vitamin B7) is the essential cofactor of biotin-dependent carboxylases, such as pyruvate carboxylase and acetyl-CoA carboxylase. Mammals cannot synthesize biotin, while in bacteria, fungi, and plants it is synthesized from pimelate thioester through different pathways. In E. coli and many organisms, pimelate thioester is derived from malonyl-ACP. The pathway starts with the methylation to malonyl-ACP methyl ester, followed by the fatty acid chain elongation cycle to form pimeloyl-ACP methyl ester, which is then demethylated to form pimeloyl-ACP. Pimeloyl-ACP is converted to biotin through the final four steps in the biotin bicyclic ring assembly, which are conserved among biotin-producing organisms. In B. subtilis, biotin is derived from pimeloyl-ACP formed by oxidative cleavage of long-chain acyl-ACPs. Some bacteria synthesize biotin from pimeloyl-CoA derived from pimelate. Biotin is covalently attached to biotin-dependent carboxylase by biotin protein ligase, also known as holocarboxylase synthase in mammals, to form an active holocarboxylase. After degradation of the biotinylated carboxylase into biocytin, it is further degraded by biotinidase to release free biotin, which is recycled in holocarboxylase synthesis. Biotin is catabolized by beta-oxidation of the valeric acid side chain or oxidation of sulfur in the heterocyclic ring.

Pimeloyl-ACP biosynthesis, BioC-BioH pathway, malonyl-ACP => pimeloyl-ACP (module M00572, partly present)
1. Malonyl-[acyl-carrier protein] => Malonyl-[acp] methyl ester. Reaction R09543.
2. Malonyl-[acp] methyl ester => 3-Ketoglutaryl-[acp] methyl ester. Malonyl-[acp] methyl ester + Malonyl-[acyl-carrier protein] <=> 3-Ketoglutaryl-[acp] methyl ester + CO2 + Acyl-carrier protein (R10115, EC 2.3.1.179). Catalysed by 3-oxoacyl-[acyl-carrier-protein] synthase II: DESPIGER_1072, DESPIGER_2402.
3. 3-Ketoglutaryl-[acp] methyl ester => 3-Hydroxyglutaryl-[acp] methyl ester. 3-Ketoglutaryl-[acp] methyl ester + NADPH + H+ <=> 3-Hydroxyglutaryl-[acp] methyl ester + NADP+ (R10116, EC 1.1.1.100). Catalysed by 3-oxoacyl-[acyl-carrier protein] reductase: DESPIGER_1070, DESPIGER_2400.
4. 3-Hydroxyglutaryl-[acp] methyl ester => Enoylglutaryl-[acp] methyl ester. 3-Hydroxyglutaryl-[acp] methyl ester <=> Enoylglutaryl-[acp] methyl ester + H2O (R10117, EC 4.2.1.59). Catalysed by 3-hydroxyacyl-[acyl-carrier-protein] dehydratase: DESPIGER_2399, DESPIGER_2518.
5. Enoylglutaryl-[acp] methyl ester => Glutaryl-[acp] methyl ester. Enoylglutaryl-[acp] methyl ester + NADPH + H+ <=> Glutaryl-[acp] methyl ester + NADP+ (R10118, EC 1.3.1.10). Catalysed by enoyl-[acyl-carrier protein] reductase I: DESPIGER_0099.
6. Glutaryl-[acp] methyl ester => 3-Ketopimeloyl-[acp] methyl ester. Glutaryl-[acp] methyl ester + Malonyl-[acyl-carrier protein] <=> 3-Ketopimeloyl-[acp] methyl ester + CO2 + Acyl-carrier protein (R10119, EC 2.3.1.179). Catalysed by 3-oxoacyl-[acyl-carrier-protein] synthase II: DESPIGER_1072, DESPIGER_2402.
7. 3-Ketopimeloyl-[acp] methyl ester => 3-Hydroxypimeloyl-[acp] methyl ester. 3-Ketopimeloyl-[acp] methyl ester + NADPH + H+ <=> 3-Hydroxypimeloyl-[acp] methyl ester + NADP+ (R10120, EC 1.1.1.100). Catalysed by 3-oxoacyl-[acyl-carrier protein] reductase: DESPIGER_1070, DESPIGER_2400.
8. 3-Hydroxypimeloyl-[acp] methyl ester => Enoylpimeloyl-[acp] methyl ester. 3-Hydroxypimeloyl-[acp] methyl ester <=> Enoylpimeloyl-[acp] methyl ester + H2O (R10121, EC 4.2.1.59). Catalysed by 3-hydroxyacyl-[acyl-carrier-protein] dehydratase: DESPIGER_2399, DESPIGER_2518.
9. Enoylpimeloyl-[acp] methyl ester => Pimeloyl-[acyl-carrier protein] methyl ester. Enoylpimeloyl-[acp] methyl ester + NADPH + H+ <=> Pimeloyl-[acyl-carrier protein] methyl ester + NADP+ (R10122, EC 1.3.1.10). Catalysed by enoyl-[acyl-carrier protein] reductase I: DESPIGER_0099.
10. Pimeloyl-[acyl-carrier protein] methyl ester => Pimeloyl-[acyl-carrier protein]. Reaction R09725.

Further reactions
- Pimeloyl-[acyl-carrier protein] => 8-Amino-7-oxononanoate. Pimeloyl-[acyl-carrier protein] + L-Alanine <=> 8-Amino-7-oxononanoate + Acyl-carrier protein + CO2 (R10124, EC 2.3.1.47). Catalysed by 8-amino-7-oxononanoate synthase: DESPIGER_2404.
- Pimeloyl-CoA => 8-Amino-7-oxononanoate. Pimeloyl-CoA + L-Alanine <=> 8-Amino-7-oxononanoate + CoA + CO2 (R03210, EC 2.3.1.47). Catalysed by 8-amino-7-oxononanoate synthase: DESPIGER_2404.
- 8-Amino-7-oxononanoate => 7,8-Diaminononanoate. S-Adenosyl-L-methionine + 8-Amino-7-oxononanoate <=> S-Adenosyl-4-methylthio-2-oxobutanoate + 7,8-Diaminononanoate (R03231, EC 2.6.1.62). Catalysed by adenosylmethionine---8-amino-7-oxononanoate aminotransferase: DESPIGER_0969.
